Organism: Streptomyces regalis. Proteins placed by automatic annotation (unreviewed entries).

Sub-pathway: iminoaspartate from L-aspartate (oxidase route)
Step 1 of 1: L-aspartate oxidase (EC 1.4.3.16). Genes: ADL12_08440 (A0A0X3VE71)
  L-aspartate + O2 = iminosuccinate + H2O2 [RHEA:25876]

Sub-pathway: nicotinate D-ribonucleotide from nicotinate
Step 1 of 1: nicotinate phosphoribosyltransferase (EC 6.3.4.21). Genes: ADL12_17290 (A0A0X3V0R2), ADL12_36185 (A0A101JDG8)
  5-phospho-alpha-D-ribose 1-diphosphate + nicotinate + ATP + H2O = nicotinate beta-D-ribonucleotide + ADP + phosphate + diphosphate [RHEA:36163]

Sub-pathway: quinolinate from L-kynurenine
Step 2 of 3: kynureninase (EC 3.7.1.3). Genes: kynU (ADL12_43225, A0A101J8A6)
  3-hydroxy-L-kynurenine + H2O = 3-hydroxyanthranilate + L-alanine + H(+) [RHEA:25143]
  L-kynurenine + H2O = anthranilate + L-alanine + H(+) [RHEA:16813]

Sub-pathway: quinolinate from iminoaspartate
Step 1 of 1: quinolinate synthase (EC 2.5.1.72). Genes: nadA (ADL12_15650, A0A0X3V4X2)
  iminosuccinate + dihydroxyacetone phosphate = quinolinate + phosphate + 2 H2O + H(+) [RHEA:25888]

Sub-pathway: nicotinate D-ribonucleotide from quinolinate
Step 1 of 1: nicotinate-nucleotide diphosphorylase (carboxylating) (EC 2.4.2.19). Genes: ADL12_08445 (A0A0X3VDY8)
  nicotinate beta-D-ribonucleotide + CO2 + diphosphate = quinolinate + 5-phospho-alpha-D-ribose 1-diphosphate + 2 H(+) [RHEA:12733]

Sub-pathway: deamido-NAD(+) from nicotinate D-ribonucleotide
Step 1 of 1: nicotinate-nucleotide adenylyltransferase (EC 2.7.7.18). Genes: nadD (ADL12_08530, A0A0X3VEE2)
  nicotinate beta-D-ribonucleotide + ATP + H(+) = deamido-NAD(+) + diphosphate [RHEA:22860]

Sub-pathway: NAD(+) from deamido-NAD(+) (L-Gln route)
Step 1 of 1: NAD(+) synthase (glutamine-hydrolyzing) (EC 6.3.5.1). Genes: nadE (ADL12_10320, A0A0X3VB30)
  deamido-NAD(+) + L-glutamine + ATP + H2O = L-glutamate + AMP + diphosphate + NAD(+) + H(+) [RHEA:24384]

Pathway: NAD(+) biosynthesis (cofactor biosynthesis) in Streptomyces regalis.
